Peptidoglycan biosynthesis in Caldimicrobium thiodismutans

Class: Cell wall biogenesis. Proteins placed by automatic annotation (unreviewed entries).

Member: D-alanine--D-alanine ligase (EC 6.3.2.4). Genes: ddl (THC_0692, A0A0U5AGF9)
  2 D-alanine + ATP = D-alanyl-D-alanine + ADP + phosphate + H(+) [RHEA:11224]
Member: UDP-N-acetylmuramate dehydrogenase (EC 1.3.1.98). Genes: murB (THC_0786, A0A0U5AZL2)
  UDP-N-acetyl-alpha-D-muramate + NADP(+) = UDP-N-acetyl-3-O-(1-carboxyvinyl)-alpha-D-glucosamine + NADPH + H(+) [RHEA:12248]
Member: glutamate racemase (EC 5.1.1.3). Genes: murI (THC_1409, A0A0U5AZ55)
  L-glutamate = D-glutamate [RHEA:12813]
Member: UDP-N-acetylmuramoyl-L-alanine--D-glutamate ligase (EC 6.3.2.9). Genes: murD (THC_0789, A0A0U5AGQ5)
  UDP-N-acetyl-alpha-D-muramoyl-L-alanine + D-glutamate + ATP = UDP-N-acetyl-alpha-D-muramoyl-L-alanyl-D-glutamate + ADP + phosphate + H(+) [RHEA:16429]
Member: UDP-N-acetylglucosamine 1-carboxyvinyltransferase (EC 2.5.1.7). Genes: murA (THC_1661, A0A0U5BYX8)
  phosphoenolpyruvate + UDP-N-acetyl-alpha-D-glucosamine = UDP-N-acetyl-3-O-(1-carboxyvinyl)-alpha-D-glucosamine + phosphate [RHEA:18681]
Member: UDP-N-acetylmuramate--L-alanine ligase (EC 6.3.2.8). Genes: murC (THC_0787, A0A0U4W252)
  UDP-N-acetyl-alpha-D-muramate + L-alanine + ATP = UDP-N-acetyl-alpha-D-muramoyl-L-alanine + ADP + phosphate + H(+) [RHEA:23372]
Member: UDP-N-acetylmuramoyl-L-alanyl-D-glutamate--2,6-diaminopimelate ligase (EC 6.3.2.13). Genes: murE (THC_0792, A0A0U5AXL8)
  UDP-N-acetyl-alpha-D-muramoyl-L-alanyl-D-glutamate + meso-2,6-diaminopimelate + ATP = UDP-N-acetyl-alpha-D-muramoyl-L-alanyl-gamma-D-glutamyl-meso-2,6-diaminopimelate + ADP + phosphate + H(+) [RHEA:23676]
Member: peptidoglycan glycosyltransferase (EC 2.4.99.28). Genes: mtgA (THC_0489, A0A0U5AFU6)
  [GlcNAc-(1->4)-Mur2Ac(oyl-L-Ala-gamma-D-Glu-L-Lys-D-Ala-D-Ala)](n)-di-trans,octa-cis-undecaprenyl diphosphate + beta-D-GlcNAc-(1->4)-Mur2Ac(oyl-L-Ala-gamma-D-Glu-L-Lys-D-Ala-D-Ala)-di-trans,octa-cis-undecaprenyl diphosphate = [GlcNAc-(1->4)-Mur2Ac(oyl-L-Ala-gamma-D-Glu-L-Lys-D-Ala-D-Ala)](n+1)-di-trans,octa-cis-undecaprenyl diphosphate + di-trans,octa-cis-undecaprenyl diphosphate + H(+) [RHEA:23708]
Member: UDP-N-acetylmuramoyl-tripeptide--D-alanyl-D-alanine ligase (EC 6.3.2.10). Genes: murF (THC_0791, A0A0U5AX38)
  D-alanyl-D-alanine + UDP-N-acetyl-alpha-D-muramoyl-L-alanyl-gamma-D-glutamyl-meso-2,6-diaminopimelate + ATP = UDP-N-acetyl-alpha-D-muramoyl-L-alanyl-gamma-D-glutamyl-meso-2,6-diaminopimeloyl-D-alanyl-D-alanine + ADP + phosphate + H(+) [RHEA:28374]
Member: phospho-N-acetylmuramoyl-pentapeptide-transferase (EC 2.7.8.13). Genes: mraY (THC_0790, A0A0U4W266)
  UDP-N-acetyl-alpha-D-muramoyl-L-alanyl-gamma-D-glutamyl-meso-2,6-diaminopimeloyl-D-alanyl-D-alanine + di-trans,octa-cis-undecaprenyl phosphate = di-trans,octa-cis-undecaprenyl diphospho-N-acetyl-alpha-D-muramoyl-L-alanyl-D-glutamyl-meso-2,6-diaminopimeloyl-D-alanyl-D-alanine + UMP [RHEA:28386]
Member: undecaprenyldiphospho-muramoylpentapeptide beta-N-acetylglucosaminyltransferase (EC 2.4.1.227). Genes: murG (THC_0788, A0A0U4W264)
  di-trans,octa-cis-undecaprenyl diphospho-N-acetyl-alpha-D-muramoyl-L-alanyl-D-glutamyl-meso-2,6-diaminopimeloyl-D-alanyl-D-alanine + UDP-N-acetyl-alpha-D-glucosamine = di-trans,octa-cis-undecaprenyl diphospho-[N-acetyl-alpha-D-glucosaminyl-(1->4)]-N-acetyl-alpha-D-muramoyl-L-alanyl-D-glutamyl-meso-2,6-diaminopimeloyl-D-alanyl-D-alanine + UDP + H(+) [RHEA:31227]
Other members. Genes: THC_1087 (A0A0U4W2Z9), THC_0931 (A0A0U5AMP4), murJ (THC_1040, A0A0U5AXP8)
